Fatty acids biosynthesis in Fulvivirga lutea S481

Genome GCF_017068455.1 (Bacteroidota); 15 of 15 orthologous groups present.

- AccA, Acetyl-CoA carboxylase alpha subunit (COG0825; EC 6.4.1.2): JR347_RS12380 (WP_205720919.1, 315 aa)
  hydrogencarbonate + acetyl-CoA + ATP = malonyl-CoA + ADP + phosphate + H(+)
- AccB, Biotin carboxyl carrier protein (COG0511): JR347_RS15550 (WP_205721505.1, 161 aa)
- AccC, Biotin carboxylase (COG0439; EC 6.3.4.14): JR347_RS15555 (WP_205721506.1, 450 aa)
  N(6)-biotinyl-L-lysyl-[protein] + hydrogencarbonate + ATP = N(6)-carboxybiotinyl-L-lysyl-[protein] + ADP + phosphate + H(+)
- AccD, Acetyl-CoA carboxylase beta subunit (COG0777; EC 6.4.1.2): JR347_RS05465 (WP_205723042.1, 279 aa)
  hydrogencarbonate + acetyl-CoA + ATP = malonyl-CoA + ADP + phosphate + H(+)
- FabD, Malonyl CoA-acyl carrier protein transacylase (COG0331; EC 2.3.1.39): JR347_RS15450 (WP_205721486.1, 290 aa)
  holo-[ACP] + malonyl-CoA = malonyl-[ACP] + CoA
- FabH, 3-oxoacyl-[acyl-carrier-protein] synthase III (COG0332; EC 2.3.1.41;EC 2.3.1.180): JR347_RS07265 (WP_205723386.1, 355 aa), JR347_RS10445 (WP_205720548.1, 332 aa), JR347_RS15540 (WP_205721503.1, 331 aa)
  a fatty acyl-[ACP] + malonyl-[ACP] + H(+) = a 3-oxoacyl-[ACP] + holo-[ACP] + CO2; malonyl-[ACP] + acetyl-CoA + H(+) = 3-oxobutanoyl-[ACP] + CO2 + CoA
- FabG, 3-oxoacyl-[acyl-carrier-protein] reductase (COG1028; EC 1.1.1.100): JR347_RS00140 (WP_205722043.1, 262 aa), JR347_RS01890 (WP_205722370.1, 517 aa), JR347_RS05585 (WP_205723066.1, 248 aa), JR347_RS09485 (WP_205720364.1, 256 aa), JR347_RS09500 (WP_205720367.1, 326 aa), JR347_RS13340 (WP_205721091.1, 229 aa), JR347_RS14605 (WP_205721328.1, 246 aa), JR347_RS17030 (WP_205721782.1, 286 aa)
  a (3R)-hydroxyacyl-[ACP] + NADP(+) = a 3-oxoacyl-[ACP] + NADPH + H(+)
- FabA, 3-hydroxymyristoyl/3-hydroxydecanoyl-[acyl carrier protein] dehydratase (COG0764; EC 4.2.1.59): JR347_RS08420 (WP_205723608.1, 464 aa)
  a (3R)-hydroxyacyl-[ACP] = a (2E)-enoyl-[ACP] + H2O
- FabI, Enoyl-[acyl-carrier-protein] reductase (COG0623; EC 1.3.1.9): JR347_RS09925 (WP_205720451.1, 270 aa)
  a 2,3-saturated acyl-[ACP] + NAD(+) = a (2E)-enoyl-[ACP] + NADH + H(+)
- FabB, 3-oxoacyl-[acyl-carrier-protein] synthase (COG0304; EC 2.3.1.41): JR347_RS02755 (WP_205722526.1, 417 aa), JR347_RS15290 (WP_205721458.1, 415 aa)
  a fatty acyl-[ACP] + malonyl-[ACP] + H(+) = a 3-oxoacyl-[ACP] + holo-[ACP] + CO2
- PaaJ, Acetyl-CoA acetyltransferase (COG0183; EC 2.3.1.9): JR347_RS03065 (WP_205722585.1, 399 aa), JR347_RS03340 (WP_205722638.1, 391 aa), JR347_RS11600 (WP_205720773.1, 392 aa)
  2 acetyl-CoA = acetoacetyl-CoA + CoA
- FadB, 3-hydroxyacyl-CoA dehydrogenase (COG1250; EC 1.1.1.35): JR347_RS03345 (WP_205722639.1, 800 aa), JR347_RS04750 (WP_317192614.1, 286 aa), JR347_RS05870 (WP_205723119.1, 216 aa), JR347_RS10575 (WP_205720573.1, 294 aa), JR347_RS13805 (WP_205721176.1, 296 aa)
  a (3S)-3-hydroxyacyl-CoA + NAD(+) = a 3-oxoacyl-CoA + NADH + H(+)
- CaiD, Enoyl-CoA hydratase/carnithine racemase (COG1024; EC 4.2.1.17;EC 4.2.1.149): JR347_RS00925 (WP_205722190.1, 257 aa), JR347_RS03345 (WP_205722639.1, 800 aa), JR347_RS07545 (WP_205723441.1, 259 aa), JR347_RS10865 (WP_205720630.1, 257 aa), JR347_RS18205 (WP_205721997.1, 260 aa)
  (1) a 4-saturated-(3S)-3-hydroxyacyl-CoA = a (3E)-enoyl-CoA + H2O. (2) a (3S)-3-hydroxyacyl-CoA = a (2E)-enoyl-CoA + H2O; (R)-carnitinyl-CoA = crotonobetainyl-CoA + H2O
- CaiA, Acyl-CoA dehydrogenase (COG1960; EC 1.3.99.-): JR347_RS00435 (WP_205722100.1, 407 aa), JR347_RS02390 (WP_317192610.1, 389 aa), JR347_RS03335 (WP_205722637.1, 600 aa), JR347_RS05915 (WP_205723127.1, 380 aa), JR347_RS09510 (WP_205720369.1, 593 aa), JR347_RS14385 (WP_235689685.1, 404 aa)
- AcpP, Acyl carrier protein (COG0236): JR347_RS11400 (WP_205720734.1, 81 aa), JR347_RS15285 (WP_143396709.1, 78 aa), JR347_RS18075 (WP_205721972.1, 78 aa)
